Lipopolysaccharide biosynthesis in Rhodococcus equi 103S
Subsystem of AGORA2 Rhodococcus equi 103S, a genome-scale metabolic model of Rhodococcus equi 103S, version 2.01. It holds 4 reactions and 6 genes.

reaction | equation | compartment | EC | gene rule | PMID
GMHEPPA: D-glycero-D-manno-heptose 1,7-bisphosphate phosphatase | D-Glycero-D-manno-heptose 1,7-bisphosphate + Water => D-Glycero-D-manno-heptose 1-phosphate + hydrogenphosphate | cytosol | 3.1.3.82, 3.1.3.83 | REQ_RS12770 or WP_013414822.1 | -
HEPT2: heptosyltransferase II (LPS core synthesis) | ADP-L-glycero-D-manno-heptose + heptosyl-kdo2-lipidA => ADP + proton + heptosyl-heptosyl-kdo2-lipidA | cytosol | 2.4.1.- | REQ_RS12565 | -
KDOCT2: 3-deoxy-manno-octulosonate cytidylyltransferase | CTP + 3-Deoxy-D-manno-2-octulosonate => CMP-3-deoxy-D-manno-octulosonate + Diphosphate | cytosol | 2.7.7.38 | WP_013415677.1 or REQ_RS08915 | -
TDPDRRr: dTDP-4-dehydrorhamnose reductase, reversible | dTDP-4-dehydro-6-deoxy-L-mannose(2-) + proton + Nicotinamide adenine dinucleotide phosphate - reduced <=> dTDP-L-rhamnose + Nicotinamide adenine dinucleotide phosphate | cytosol | 1.1.1.133 | REQ_RS16520 or REQ_RS16520 | -